Organism: Amycolatopsis pretoriensis. Proteins placed by automatic annotation (unreviewed entries).

Member: D-alanine--D-alanine ligase (EC 6.3.2.4). Genes: ddl (SAMN05421837_1056, A0A1H5QVC3), ddl (SAMN05421837_108396, A0A1H5RE00), ddl (SAMN05421837_11912, A0A1H5RKE7)
  2 D-alanine + ATP = D-alanyl-D-alanine + ADP + phosphate + H(+) [RHEA:11224]
Member: UDP-N-acetylmuramate dehydrogenase (EC 1.3.1.98). Genes: murB (SAMN05421837_105511, A0A1H5QXR0)
  UDP-N-acetyl-alpha-D-muramate + NADP(+) = UDP-N-acetyl-3-O-(1-carboxyvinyl)-alpha-D-glucosamine + NADPH + H(+) [RHEA:12248]
Member: glutamate racemase (EC 5.1.1.3). Genes: murI (SAMN05421837_103267, A0A1H5QK31)
  L-glutamate = D-glutamate [RHEA:12813]
Member: UDP-N-acetylmuramoyl-L-alanine--D-glutamate ligase (EC 6.3.2.9). Genes: murD (SAMN05421837_106244, A0A1H5R4X6)
  UDP-N-acetyl-alpha-D-muramoyl-L-alanine + D-glutamate + ATP = UDP-N-acetyl-alpha-D-muramoyl-L-alanyl-D-glutamate + ADP + phosphate + H(+) [RHEA:16429]
Member: UDP-N-acetylglucosamine 1-carboxyvinyltransferase (EC 2.5.1.7). Genes: murA (SAMN05421837_103332, A0A1H5QK18)
  phosphoenolpyruvate + UDP-N-acetyl-alpha-D-glucosamine = UDP-N-acetyl-3-O-(1-carboxyvinyl)-alpha-D-glucosamine + phosphate [RHEA:18681]
Member: UDP-N-acetylmuramate--L-alanine ligase (EC 6.3.2.8). Genes: murC (SAMN05421837_106241, A0A1H5R314)
  UDP-N-acetyl-alpha-D-muramate + L-alanine + ATP = UDP-N-acetyl-alpha-D-muramoyl-L-alanine + ADP + phosphate + H(+) [RHEA:23372]
Member: UDP-N-acetylmuramoyl-L-alanyl-D-glutamate--2,6-diaminopimelate ligase (EC 6.3.2.13). Genes: murE (SAMN05421837_106247, A0A1H5R234)
  UDP-N-acetyl-alpha-D-muramoyl-L-alanyl-D-glutamate + meso-2,6-diaminopimelate + ATP = UDP-N-acetyl-alpha-D-muramoyl-L-alanyl-gamma-D-glutamyl-meso-2,6-diaminopimelate + ADP + phosphate + H(+) [RHEA:23676]
Member: UDP-N-acetylmuramoyl-tripeptide--D-alanyl-D-alanine ligase (EC 6.3.2.10). Genes: murF (SAMN05421837_106246, A0A1H5R2A1)
  D-alanyl-D-alanine + UDP-N-acetyl-alpha-D-muramoyl-L-alanyl-gamma-D-glutamyl-meso-2,6-diaminopimelate + ATP = UDP-N-acetyl-alpha-D-muramoyl-L-alanyl-gamma-D-glutamyl-meso-2,6-diaminopimeloyl-D-alanyl-D-alanine + ADP + phosphate + H(+) [RHEA:28374]
Member: phospho-N-acetylmuramoyl-pentapeptide-transferase (EC 2.7.8.13). Genes: mraY (SAMN05421837_106245, A0A1H5R4F9)
  UDP-N-acetyl-alpha-D-muramoyl-L-alanyl-gamma-D-glutamyl-meso-2,6-diaminopimeloyl-D-alanyl-D-alanine + di-trans,octa-cis-undecaprenyl phosphate = di-trans,octa-cis-undecaprenyl diphospho-N-acetyl-alpha-D-muramoyl-L-alanyl-D-glutamyl-meso-2,6-diaminopimeloyl-D-alanyl-D-alanine + UMP [RHEA:28386]
Member: undecaprenyldiphospho-muramoylpentapeptide beta-N-acetylglucosaminyltransferase (EC 2.4.1.227). Genes: murG (SAMN05421837_106242, A0A1H5R285)
  di-trans,octa-cis-undecaprenyl diphospho-N-acetyl-alpha-D-muramoyl-L-alanyl-D-glutamyl-meso-2,6-diaminopimeloyl-D-alanyl-D-alanine + UDP-N-acetyl-alpha-D-glucosamine = di-trans,octa-cis-undecaprenyl diphospho-[N-acetyl-alpha-D-glucosaminyl-(1->4)]-N-acetyl-alpha-D-muramoyl-L-alanyl-D-glutamyl-meso-2,6-diaminopimeloyl-D-alanyl-D-alanine + UDP + H(+) [RHEA:31227]
Member: lipid II isoglutaminyl synthase (glutamine-hydrolyzing) (EC 6.3.5.13); glutaminase (EC 3.5.1.2). Genes: gatD (SAMN05421837_104768, A0A1H5QTZ8)
  beta-D-GlcNAc-(1->4)-Mur2Ac(oyl-L-Ala-gamma-D-Glu-L-Lys-D-Ala-D-Ala)-di-trans,octa-cis-undecaprenyl diphosphate + L-glutamine + ATP + H2O = beta-D-GlcNAc-(1->4)-Mur2Ac(oyl-L-Ala-D-isoglutaminyl-L-Lys-D-Ala-D-Ala)-di-trans,octa-cis-undecaprenyl diphosphate + L-glutamate + ADP + phosphate + H(+) [RHEA:57928]
  L-glutamine + H2O = L-glutamate + NH4(+) [RHEA:15889]
Member: lipid II isoglutaminyl synthase (glutamine-hydrolyzing) (EC 6.3.5.13). Genes: murT (SAMN05421837_104767, A0A1H5QTZ2)
  beta-D-GlcNAc-(1->4)-Mur2Ac(oyl-L-Ala-gamma-D-Glu-L-Lys-D-Ala-D-Ala)-di-trans,octa-cis-undecaprenyl diphosphate + L-glutamine + ATP + H2O = beta-D-GlcNAc-(1->4)-Mur2Ac(oyl-L-Ala-D-isoglutaminyl-L-Lys-D-Ala-D-Ala)-di-trans,octa-cis-undecaprenyl diphosphate + L-glutamate + ADP + phosphate + H(+) [RHEA:57928]
  beta-D-GlcNAc-(1->4)-Mur2Ac(oyl-L-Ala-gamma-D-O-P-Glu-L-Lys-D-Ala-D-Ala)-di-trans,octa-cis-undecaprenyl diphosphate + NH4(+) = beta-D-GlcNAc-(1->4)-Mur2Ac(oyl-L-Ala-D-isoglutaminyl-L-Lys-D-Ala-D-Ala)-di-trans,octa-cis-undecaprenyl diphosphate + phosphate + H(+) [RHEA:57932]
  beta-D-GlcNAc-(1->4)-Mur2Ac(oyl-L-Ala-gamma-D-Glu-L-Lys-D-Ala-D-Ala)-di-trans,octa-cis-undecaprenyl diphosphate + ATP = beta-D-GlcNAc-(1->4)-Mur2Ac(oyl-L-Ala-gamma-D-O-P-Glu-L-Lys-D-Ala-D-Ala)-di-trans,octa-cis-undecaprenyl diphosphate + ADP [RHEA:59488]
Other members. Genes: SAMN05421837_101591 (A0A1H5Q4B0), SAMN05421837_102787 (A0A1H5QER9), SAMN05421837_102988 (A0A1H5QG54), SAMN05421837_103385 (A0A1H5QKE0), SAMN05421837_104451 (A0A1H5QS90), SAMN05421837_105431 (A0A1H5QXR9), SAMN05421837_105512 (A0A1H5QXW4), SAMN05421837_111290 (A0A1H5RF11), SAMN05421837_113199 (A0A1H5RGA2), SAMN05421837_12417 (A0A1H5RJU3)

Pathway: peptidoglycan biosynthesis (cell wall biogenesis) in Amycolatopsis pretoriensis.
